betulinate biosynthesis

Organism: Cicer arietinum ICC4958
Source: Carietinum_icc4958Cyc enzyme list, placed on PMN pathways by enzyme name (computationally predicted pathway/genome database)

Identifier: PWY-7067
Pathway class: Triterpenoid Biosynthesis
Linked pathways: lupeol -> lupeol biosynthesis
Evidence in the reference record: computational

Summary (from the reference record of this pathway):
Betulinate is a hydroxyl pentacyclic triterpenoic acid that occurs naturally in many plants. As many other triterpenoids betulinate (betulinic acid) has been reported to exhibit a variety of pharmacological effects such as cytotoxic activity [PMID 18835348], activation of insulin secretion in pancreatic β-cells [PMID 14733500], anti-human immunodeficiency virus (HIV) activities [PMID 19520182] and antitumor activity [PMID 20075711] by inducing apoptosis in tumor cells [PMID 15802021]. The cyclization of 2,3-oxidosqualene to form lupeol in this pathway is catalyzed by a oxidosqualene cyclase (lupeol synthase) (see lupeol biosynthesis). A microsomal cytochrome P450-dependent oxidase (CYP716A12) catalyzes a series of oxidation reactions at C-28 of the lupeol backbone which results in the formation of betulinate through the intermediates betulin and probably betulinic aldehyde. The multifunctional lupeol 28-oxidase (CYP716A12) was not only able to carry out the three sequential oxidation steps from lupeol towards betulinate but was also found to catalyze the three-step-oxidation of both α-amyrin to form ursolate (acting as α-amyrin 28-oxidase, see ursolate biosynthesis) and β-amyrin to biosynthesize oleanolate (acting as β-amyrin 28-oxidase, see oleanolate biosynthesis) [PMID 22039103]. Besides the multifunctional Medicago lupeol 28-oxidase another cytochrome P450-dependent oxidase (CYP716A15) has been identified in Vitis vinifera through coexpression analysis and shown to catalyze the same series of oxidations on C-28 of the lupeol core structure to form betulinate [PMID 22039103]. Such multifunctional cytochrome P450's functionalizing substrate backbones with a series of oxidative steps have also been reported in the formation of another triterpenoid, i.e. glycyrrhetinate (see glycyrrhetinate biosynthesis) where β-amyrin 11-oxidase (CYP88D6) and 11-oxo-β-amyrin 30-oxidase (CYP72A154) have been shown to carry out a sequential two (on C-11) and three-step substrate oxidation (on C-30), respectively [PMID 18779566] [PMID 22128119].

Steps:
1. lupeol + NADPH + dioxygen + H+ => betulin + NADP+ + H2O (EC 1.14.13; RXN-13497)
   enzyme: beta-amyrin 28-monooxygenase, encoded by Ca_15707, Ca_16218
2. betulin + NADPH + H+ + dioxygen => betulinic aldehyde + NADP+ + 2 H2O (EC 1.14.19; RXN-13498)
   enzyme: beta-amyrin 28-monooxygenase, encoded by Ca_15707, Ca_16218
3. betulinic aldehyde + NADPH + dioxygen => betulinate + NADP+ + H2O (EC 1.14.13; RXN-13499)
   enzyme: beta-amyrin 28-monooxygenase, encoded by Ca_15707, Ca_16218

Genes (2): Ca_15707, Ca_16218
